Pathway: C5-Branched dibasic acid metabolism - Modestobacter sp. L9-4
KEGG pathway mom00660
Organism: Modestobacter sp. L9-4 (Prokaryotes > Bacteria > Actinomycetota > Modestobacter)
Projected from a reference pathway through KEGG orthologs, so not all of it need apply to this organism.
Only part of this genome's gene assignments is listed here.
Class: Metabolism > Carbohydrate metabolism

Isoleucine biosynthesis, pyruvate => 2-oxobutanoate (module M00535, partly present)
(1) Pyruvate => (R)-2-Methylmalate. Reaction R07399.
(2) (R)-2-Methylmalate <=> 2-Methylmaleate. (R)-2-Methylmalate <=> 2-Methylmaleate + H2O (R03896, EC 4.2.1.35). Catalysed by 3-isopropylmalate/(R)-2-methylmalate dehydratase large subunit: leuC (KUM42_05265); 3-isopropylmalate/(R)-2-methylmalate dehydratase small subunit: leuD (KUM42_05260).
(3) 2-Methylmaleate <=> D-erythro-3-Methylmalate. 2-Methylmaleate + H2O <=> D-erythro-3-Methylmalate (R03898, EC 4.2.1.35). Catalysed by 3-isopropylmalate/(R)-2-methylmalate dehydratase large subunit: leuC; 3-isopropylmalate/(R)-2-methylmalate dehydratase small subunit: leuD.
(4) D-erythro-3-Methylmalate <=> 2-Oxobutanoate. 2-Oxobutanoate + CO2 + NADH + H+ <=> D-erythro-3-Methylmalate + NAD+ (R00994, EC 1.1.1.85). Catalysed by 3-isopropylmalate dehydrogenase: KUM42_05325.

Further reactions
Pyruvate => (S)-2-Acetolactate. (S)-2-Acetolactate + CO2 <=> 2 Pyruvate (R00226, EC 2.2.1.6). Catalysed by acetolactate synthase I/III small subunit: ilvN (KUM42_05350).
Itaconate <=> Itaconyl-CoA. ATP + Itaconate + CoA <=> ADP + Orthophosphate + Itaconyl-CoA (R02404, EC 6.2.1.5). Catalysed by succinyl-CoA synthetase alpha subunit: sucD (KUM42_06905); succinyl-CoA synthetase beta subunit: sucC (KUM42_06910).
